Organism: Trichococcus palustris. Proteins placed by automatic annotation (unreviewed entries).

Member: preQ1 synthase (EC 1.7.1.13). Genes: queF (Tpal_1531, A0A143YM30)
  7-aminomethyl-7-carbaguanine + 2 NADP(+) = 7-cyano-7-carbaguanine + 2 NADPH + 3 H(+) [RHEA:13409]
Member: tRNA-guanosine(34) preQ1 transglycosylase (EC 2.4.2.29). Genes: tgt (Tpal_385, A0A143Y6L2)
  7-aminomethyl-7-carbaguanine + guanosine(34) in tRNA = 7-aminomethyl-7-carbaguanosine(34) in tRNA + guanine [RHEA:24104]
Member: S-adenosylmethionine:tRNA ribosyltransferase-isomerase (EC 2.4.99.17). Genes: queA (Tpal_440, A0A143Y944)
  7-aminomethyl-7-carbaguanosine(34) in tRNA + S-adenosyl-L-methionine = epoxyqueuosine(34) in tRNA + adenine + L-methionine + 2 H(+) [RHEA:32155]

Pathway: tRNA-queuosine biosynthesis (trna modification) in Trichococcus palustris.
